Pathway: Alanine, aspartate and glutamate metabolism - Pseudonocardia broussonetiae
KEGG pathway pbro00250
Organism: Pseudonocardia broussonetiae (Prokaryotes > Bacteria > Actinomycetota > Pseudonocardia)
The steps and any description are KEGG's general ones. This genome's genes are matched to them by orthology.
Class: Metabolism > Amino acid metabolism

GABA (gamma-Aminobutyrate) shunt (module M00027, partly present):
1) L-Glutamate => 4-Aminobutanoate. Reaction R00261. No gene is listed for this step.
2) 4-Aminobutanoate <=> Succinate semialdehyde. 4-Aminobutanoate + 2-Oxoglutarate <=> Succinate semialdehyde + L-Glutamate (R01648, EC 2.6.1.19). Catalysed by 4-aminobutyrate aminotransferase: HOP40_01215, HOP40_03055.
3) Succinate semialdehyde => Succinate. Succinate semialdehyde + NAD+ + H2O <=> Succinate + NADH + H+ (R00713, EC 1.2.1.16). Catalysed by succinate-semialdehyde dehydrogenase / glutarate-semialdehyde dehydrogenase: HOP40_24680, HOP40_26540. Alternatively: Succinate semialdehyde + NADP+ + H2O <=> Succinate + NADPH + H+ (R00714, EC 1.2.1.16, 1.2.1.79). Catalysed by succinate-semialdehyde dehydrogenase / glutarate-semialdehyde dehydrogenase: HOP40_24680, HOP40_26540.

Further reactions:
* L-Glutamate <=> Ammonia + 2-Oxoglutarate. L-Glutamate + NAD+ + H2O <=> 2-Oxoglutarate + Ammonia + NADH + H+ (R00243, EC 1.4.1.2, 1.4.1.3). Catalysed by glutamate dehydrogenase (NAD(P)+): HOP40_05050; glutamate dehydrogenase: HOP40_34655.
* L-Glutamate <=> Ammonia + 2-Oxoglutarate. L-Glutamate + NADP+ + H2O <=> 2-Oxoglutarate + Ammonia + NADPH + H+ (R00248, EC 1.4.1.13, 1.4.1.3). Catalysed by glutamate dehydrogenase (NAD(P)+): HOP40_05050; glutamate synthase (NADPH) large chain: gltB (HOP40_16055); glutamate synthase (NADPH) small chain: HOP40_16050.
* L-Glutamine + 2-Oxoglutarate => L-Glutamate. 2 L-Glutamate + NADP+ <=> L-Glutamine + 2-Oxoglutarate + NADPH + H+ (R00114, EC 1.4.1.13). Catalysed by glutamate synthase (NADPH) large chain: gltB; glutamate synthase (NADPH) small chain: HOP40_16050.
* L-Glutamate => L-Glutamine. ATP + L-Glutamate + Ammonia <=> ADP + Orthophosphate + L-Glutamine (R00253, EC 6.3.1.2). Catalysed by glutamine synthetase: HOP40_03900, HOP40_19655, glnA (HOP40_30750), glnA (HOP40_33845).
* L-Glutamine => Ammonia + L-Glutamate. L-Glutamine + H2O <=> L-Glutamate + Ammonia (R00256, EC 3.5.1.2, 6.3.5.5). Catalysed by carbamoyl-phosphate synthase large subunit: carB (HOP40_23955); carbamoyl-phosphate synthase small subunit: carA (HOP40_23950); phosphoribosylformylglycinamidine synthase subunit PurQ / glutaminase: purQ (HOP40_05680).
* L-Glutamine => Carbamoyl phosphate. 2 ATP + L-Glutamine + HCO3- + H2O <=> 2 ADP + Orthophosphate + L-Glutamate + Carbamoyl phosphate (R00575, EC 6.3.5.5). Catalysed by carbamoyl-phosphate synthase large subunit: carB; carbamoyl-phosphate synthase small subunit: carA.
* L-Glutamine => D-Glucosamine 6-phosphate. L-Glutamine + D-Fructose 6-phosphate <=> L-Glutamate + D-Glucosamine 6-phosphate (R00768, EC 2.6.1.16). Catalysed by glutamine---fructose-6-phosphate transaminase (isomerizing): glmS (HOP40_13990).
* L-Glutamine => 5-Phosphoribosylamine. 5-Phosphoribosylamine + Diphosphate + L-Glutamate <=> L-Glutamine + 5-Phospho-alpha-D-ribose 1-diphosphate + H2O (R01072, EC 2.4.2.14). Catalysed by amidophosphoribosyltransferase: HOP40_05645.
* (S)-1-Pyrroline-5-carboxylate <=> L-Glutamate. (S)-1-Pyrroline-5-carboxylate + NAD+ + 2 H2O <=> L-Glutamate + NADH + H+ (R00707, EC 1.2.1.88). Catalysed by 1-pyrroline-5-carboxylate dehydrogenase: pruA (HOP40_34595).
* (S)-1-Pyrroline-5-carboxylate <=> L-Glutamate. (S)-1-Pyrroline-5-carboxylate + NADP+ + 2 H2O <=> L-Glutamate + NADPH + H+ (R00708, EC 1.2.1.88). Catalysed by 1-pyrroline-5-carboxylate dehydrogenase: pruA.
* Pyruvate => L-Alanine. L-Alanine + NAD+ + H2O <=> Pyruvate + Ammonia + NADH + H+ (R00396, EC 1.4.1.1). Catalysed by alanine dehydrogenase: ald (HOP40_31245).
* L-Aspartate <=> Oxaloacetate. L-Aspartate + 2-Oxoglutarate <=> Oxaloacetate + L-Glutamate (R00355, EC 2.6.1.1). Catalysed by aspartate aminotransferase: HOP40_07910.
* L-Aspartate => Oxaloacetate. L-Aspartate + H2O + Oxygen <=> Oxaloacetate + Ammonia + Hydrogen peroxide (R00357, EC 1.4.3.16). Catalysed by L-aspartate oxidase: HOP40_30180.
* L-Aspartate <=> L-Asparagine. ATP + L-Aspartate + L-Glutamine + H2O <=> AMP + Diphosphate + L-Asparagine + L-Glutamate (R00578, EC 6.3.5.4). Catalysed by asparagine synthase (glutamine-hydrolysing): asnB (HOP40_06195), asnB (HOP40_15395), HOP40_15715, asnB (HOP40_18915).
* L-Aspartate => N6-(1,2-Dicarboxyethyl)-AMP. GTP + IMP + L-Aspartate <=> GDP + Orthophosphate + N6-(1,2-Dicarboxyethyl)-AMP (R01135, EC 6.3.4.4). Catalysed by adenylosuccinate synthase: HOP40_08810.
* N6-(1,2-Dicarboxyethyl)-AMP => Fumarate. N6-(1,2-Dicarboxyethyl)-AMP <=> Fumarate + AMP (R01083, EC 4.3.2.2). Catalysed by adenylosuccinate lyase: HOP40_05715.
* L-Aspartate => N-Carbamoyl-L-aspartate. Carbamoyl phosphate + L-Aspartate <=> Orthophosphate + N-Carbamoyl-L-aspartate (R01397, EC 2.1.3.2). Catalysed by aspartate carbamoyltransferase catalytic subunit: HOP40_23940.
* L-Aspartate => N-(L-Arginino)succinate. ATP + L-Citrulline + L-Aspartate <=> AMP + Diphosphate + N-(L-Arginino)succinate (R01954, EC 6.3.4.5). Catalysed by argininosuccinate synthase: argG (HOP40_27700).
* N-(L-Arginino)succinate => Fumarate. N-(L-Arginino)succinate <=> Fumarate + L-Arginine (R01086, EC 4.3.2.1). Catalysed by argininosuccinate lyase: argH (HOP40_10145), argH (HOP40_27695).

Other genes on the map:
* HOP40_10135: adenylosuccinate lyase family protein
